One subsystem of Path2Models BMID000000141254, a genome-scale metabolic model of Gallus gallus: 16 reactions and 16 genes.
The model assigns no subsystems; reactions are grouped by the KEGG pathway of their KEGG reaction, so a group may be only a fragment of its pathway. Arrows are two-way because the pipeline did not curate directions.

1. 5,6-Dihydrouracil:NADP+ oxidoreductase, EC 1.3.1.1, 1.3.1.2
   H(+) + uracil + NADPH ⇌ NADP(+) + 5,6-dihydrouracil  (intracellular)
   Genes: DPYD

2. 5,6-Dihydrouracil amidohydrolase, EC 3.5.2.2
   H2O + 5,6-dihydrouracil ⇌ H(+) + N-carbamoyl-beta-alaninate  (intracellular)
   Genes: DPYS

3. N-Carbamoyl-beta-alanine amidohydrolase, EC 3.5.1.6
   2 H(+) + H2O + N-carbamoyl-beta-alaninate ⇌ CO(2) + beta-alanine zwitterion + NH4(+)  (intracellular)
   Genes: UPB1

4. L-aspartate 1-carboxy-lyase (beta-alanine-forming), EC 4.1.1.11, 4.1.1.15
   H(+) + L-aspartate(1-) ⇌ CO(2) + beta-alanine zwitterion  (intracellular)
   Genes: GAD2 or GAD1

5. N-[(R)-4'-Phosphopantothenoyl]-L-cysteine carboxy-lyase, EC 4.1.1.36
   H(+) + N-[(R)-4-phosphonatopantothenoyl]-L-cysteinate ⇌ CO(2) + D-pantetheine 4'-phosphate  (intracellular)
   Genes: PPCDC

6. Dephospho-CoA nucleotidohydrolase, EC 3.6.1.9
   H2O + 3'-dephospho-CoA(2-) ⇌ 2 H(+) + AMP + D-pantetheine 4'-phosphate  (intracellular)
   Genes: ENPP3 or ENPP1

7. ATP:pantothenate 4'-phosphotransferase, EC 2.7.1.33, 2.7.1.34
   H(+) + D-pantetheine 4'-phosphate + ADP ⇌ pantetheine + ATP  (intracellular)
   Genes: PANK4 or PANK3 or PANK2 or PANK1

8. (R)-pantetheine amidohydrolase, EC 3.5.1.92
   pantetheine + H2O ⇌ cysteaminium + (R)-pantothenate  (intracellular)
   Genes: VNN2

9. ATP:pantothenate 4'-phosphotransferase, EC 2.7.1.33
   H(+) + (R)-4'-phosphopantothenate + ADP ⇌ ATP + (R)-pantothenate  (intracellular)
   Genes: PANK4 or PANK3 or PANK2 or PANK1

10. ATP:pantetheine-4'-phosphate adenylyltransferase, EC 2.7.7.3
   H(+) + ATP + D-pantetheine 4'-phosphate ⇌ diphosphate(3-) + 3'-dephospho-CoA(2-)  (intracellular)
   Genes: ENPP3 or ENPP1

11. (R)-4'-Phosphopantothenate:L-cysteine ligase, EC 6.3.2.5
   H(+) + diphosphate(3-) + AMP + N-[(R)-4-phosphonatopantothenoyl]-L-cysteinate ⇌ ATP + (R)-4'-phosphopantothenate + L-cysteine zwitterion  (intracellular)
   Genes: PPCS

12. (R)-4'-Phosphopantothenate:L-cysteine ligase, EC 6.3.2.5
   (R)-4'-phosphopantothenate + L-cysteine zwitterion + CTP(3-) ⇌ H(+) + diphosphate(3-) + CMP + N-[(R)-4-phosphonatopantothenoyl]-L-cysteinate  (intracellular)
   Genes: PPCS

13. ATP:pantothenate 4'-phosphotransferase, EC 2.7.1.33
   H(+) + N-[(R)-4-phosphonatopantothenoyl]-L-cysteinate + ADP ⇌ ATP + N-[(R)-pantothenoyl]-L-cysteinate  (intracellular)
   Genes: PANK4 or PANK3 or PANK2 or PANK1

14. 5,6-Dihydrouracil:NAD+ oxidoreductase, EC 1.3.1.1
   H(+) + NADH(2-) + uracil ⇌ 5,6-dihydrouracil + NAD(+)  (intracellular)
   Genes: DPYD

15. L-Valine:2-oxoglutarate aminotransferase, EC 2.6.1.42, 2.6.1.6
   3-methyl-2-oxobutanoate + L-glutamate ⇌ L-valine zwitterion + 2-oxoglutarate  (intracellular)
   Genes: BCAT1

16. CoA:apo-[acyl-carrier-protein] pantetheinephosphotransferase, EC 2.7.8.-, 2.7.8.7
   CoA + apo-[acyl-carrier protein] ⇌ adenosine 3',5'-bisphosphate + holo-[acyl-carrier protein]  (intracellular)
   Genes: AASDHPPT

Subsystem: Pantothenate and CoA biosynthesis